Organism: Halioglobus maricola. Proteins placed by automatic annotation (unreviewed entries).

Member: 3-hydroxyisobutyrate dehydrogenase (EC 1.1.1.31). Genes: mmsB (EY643_05650, A0A5P9NI14)
  3-hydroxy-2-methylpropanoate + NAD(+) = 2-methyl-3-oxopropanoate + NADH + H(+) [RHEA:17681]

Pathway: L-valine degradation (amino-acid degradation) in Halioglobus maricola.
